Phosphatidylethanolamine biosynthesis in Streptomyces qinzhouensis

Class: Phospholipid metabolism. Proteins placed by automatic annotation (unreviewed entries).

Sub-pathway: phosphatidylethanolamine from CDP-diacylglycerol
Step 2 of 2: phosphatidylserine decarboxylase (EC 4.1.1.65). Genes: psd (FQU76_28230, A0A5B8JED5)
  a 1,2-diacyl-sn-glycero-3-phospho-L-serine + H(+) = a 1,2-diacyl-sn-glycero-3-phosphoethanolamine + CO2 [RHEA:20828]
